EMBL GEMs Clostridium bornimense type strain M2 40: Galactose metabolism
Organism: Clostridium bornimense type strain M2 40
4 reactions and 1 gene.
The model file names no subsystems; reactions are grouped by the subsystem or pathway that their identifiers have in BiGG, VMH, KEGG or MetaCyc, so a group may be only a fragment of its pathway.

1. Galactose 1 phosphate uridylyltransferase, EC 2.7.7.64
   Alpha-D-Galactose 1-phosphate + H+ + UTP ⇌ Diphosphate + UDPgalactose  (cytosol)
   Genes: WP_084485444.1

2. Raffinose galactohydrolase, EC 3.2.1.22
   H2O + Raffinose → D-Galactose + Sucrose  (cytosol)

3. Beta-glucuronidase (tryptophanyl)
   H2O + Tryptophanyl-beta-D-glucuronide → D-Glucuronate + H+ + L-Tryptophan  (cytosol)

4. Glucuronosyltransferase (tryptophanyl)
   L-Tryptophan + UDP-D-glucuronate ⇌ UDP + Tryptophanyl-beta-D-glucuronide  (cytosol)